L-proline biosynthesis in Aurantiacibacter aquimixticola

Class: Amino-acid biosynthesis. Proteins placed by automatic annotation (unreviewed entries).

Sub-pathway: L-glutamate 5-semialdehyde from L-glutamate
Step 1 of 2: glutamate 5-kinase (EC 2.7.2.11). Genes: proB (D6201_06085, A0A419RT90)
  L-glutamate + ATP = L-glutamyl 5-phosphate + ADP [RHEA:14877]
Step 2 of 2: glutamate-5-semialdehyde dehydrogenase (EC 1.2.1.41). Genes: proA (D6201_09740, A0A419RX00)
  L-glutamate 5-semialdehyde + phosphate + NADP(+) = L-glutamyl 5-phosphate + NADPH + H(+) [RHEA:19541]

Sub-pathway: L-proline from L-glutamate 5-semialdehyde
Step 1 of 1: pyrroline-5-carboxylate reductase (EC 1.5.1.2). Genes: proC (D6201_06115, A0A419RT65)
  L-proline + NADP(+) = (S)-1-pyrroline-5-carboxylate + NADPH + 2 H(+) [RHEA:14109]
  L-proline + NAD(+) = (S)-1-pyrroline-5-carboxylate + NADH + 2 H(+) [RHEA:14105]
